L-histidine biosynthesis in Chryseobacterium piscicola

Class: Amino-acid biosynthesis. Proteins placed by automatic annotation (unreviewed entries).

Sub-pathway: L-histidine from 5-phospho-alpha-D-ribose 1-diphosphate
Step 1 of 9: ATP phosphoribosyltransferase (EC 2.4.2.17). Genes: hisG (B0A70_10785, A0A1N7LX59)
  1-(5-phospho-beta-D-ribosyl)-ATP + diphosphate = 5-phospho-alpha-D-ribose 1-diphosphate + ATP [RHEA:18473]
Step 3 of 9: phosphoribosyl-AMP cyclohydrolase (EC 3.5.4.19); phosphoribosyl-ATP diphosphatase (EC 3.6.1.31). Genes: hisI (B0A70_10750, A0A1N7LWX0)
  1-(5-phospho-beta-D-ribosyl)-5'-AMP + H2O = 1-(5-phospho-beta-D-ribosyl)-5-[(5-phospho-beta-D-ribosylamino)methylideneamino]imidazole-4-carboxamide [RHEA:20049]
  1-(5-phospho-beta-D-ribosyl)-ATP + H2O = 1-(5-phospho-beta-D-ribosyl)-5'-AMP + diphosphate + H(+) [RHEA:22828]
Step 4 of 9: 1-(5-phosphoribosyl)-5-[(5-phosphoribosylamino)methylideneamino]imidazole-4-carboxamide isomerase (EC 5.3.1.16). Genes: hisA (B0A70_10760, A0A1N7LX22)
  1-(5-phospho-beta-D-ribosyl)-5-[(5-phospho-beta-D-ribosylamino)methylideneamino]imidazole-4-carboxamide = 5-[(5-phospho-1-deoxy-D-ribulos-1-ylimino)methylamino]-1-(5-phospho-beta-D-ribosyl)imidazole-4-carboxamide [RHEA:15469]
Step 5 of 9: imidazole glycerol-phosphate synthase (EC 4.3.2.10). Genes: hisF (B0A70_10755, A0A1N7LXA0), B0A70_14505 (A0A1N7NI39)
  5-[(5-phospho-1-deoxy-D-ribulos-1-ylimino)methylamino]-1-(5-phospho-beta-D-ribosyl)imidazole-4-carboxamide + L-glutamine = D-erythro-1-(imidazol-4-yl)glycerol 3-phosphate + 5-amino-1-(5-phospho-beta-D-ribosyl)imidazole-4-carboxamide + L-glutamate + H(+) [RHEA:24793]
Step 5 of 9: imidazole glycerol-phosphate synthase (EC 4.3.2.10); glutaminase (EC 3.5.1.2). Genes: hisH (B0A70_10765, A0A1N7LWZ2), hisH (B0A70_14510, A0A1N7NHW8)
  5-[(5-phospho-1-deoxy-D-ribulos-1-ylimino)methylamino]-1-(5-phospho-beta-D-ribosyl)imidazole-4-carboxamide + L-glutamine = D-erythro-1-(imidazol-4-yl)glycerol 3-phosphate + 5-amino-1-(5-phospho-beta-D-ribosyl)imidazole-4-carboxamide + L-glutamate + H(+) [RHEA:24793]
  L-glutamine + H2O = L-glutamate + NH4(+) [RHEA:15889]
Step 6 of 9: imidazoleglycerol-phosphate dehydratase (EC 4.2.1.19); histidinol-phosphatase (EC 3.1.3.15). Genes: hisB (B0A70_10770, A0A1N7LX12)
  D-erythro-1-(imidazol-4-yl)glycerol 3-phosphate = 3-(imidazol-4-yl)-2-oxopropyl phosphate + H2O [RHEA:11040]
  L-histidinol phosphate + H2O = L-histidinol + phosphate [RHEA:14465]
Step 7 of 9: histidinol-phosphate transaminase (EC 2.6.1.9). Genes: hisC (B0A70_10775, A0A1N7LX45)
  L-histidinol phosphate + 2-oxoglutarate = 3-(imidazol-4-yl)-2-oxopropyl phosphate + L-glutamate [RHEA:23744]
Step 9 of 9: histidinol dehydrogenase (EC 1.1.1.23). Genes: hisD (B0A70_10780, A0A1N7LX81)
  L-histidinol + 2 NAD(+) + H2O = L-histidine + 2 NADH + 3 H(+) [RHEA:20641]
